A KEGG organism pathway
Organism: Thermotoga maritima MSB8 (Prokaryotes > Bacteria > Thermotogota > Thermotoga)
Genes are placed on KEGG's reference pathway by orthology. The organism may not use every step.

[Reactions]
- di-trans,poly-cis-Undecaprenyl diphosphate => di-trans,poly-cis-Undecaprenyl phosphate. di-trans,poly-cis-Undecaprenyl diphosphate + H2O <=> di-trans,poly-cis-Undecaprenyl phosphate + Orthophosphate (R05627, EC 3.6.1.27). Catalysed by undecaprenyl-diphosphatase: THEMA_00170.
- UDP-N-acetyl-D-glucosamine + di-trans,poly-cis-Undecaprenyl phosphate => N-Acetyl-alpha-D-glucosaminyl-diphospho-ditrans,octacis-undecaprenol. UDP-N-acetyl-D-glucosamine + di-trans,poly-cis-Undecaprenyl phosphate <=> N-Acetyl-alpha-D-glucosaminyl-diphospho-ditrans,octacis-undecaprenol + UMP (R12859, EC 2.7.8.33). Catalysed by UDP-GlcNAc:undecaprenyl-phosphate/decaprenyl-phosphate GlcNAc-1-phosphate transferase: THEMA_00625, THEMA_06535.
- N-Acetyl-alpha-D-glucosaminyl-diphospho-ditrans,octacis-undecaprenol + UDP-N-acetyl-D-mannosamine => N-Acetyl-beta-D-mannosaminyl-(1->4)-N-acetyl-alpha-D-glucosaminyl-diphospho-ditrans,octacis-undecaprenol. UDP-N-acetyl-D-mannosamine + N-Acetyl-alpha-D-glucosaminyl-diphospho-ditrans,octacis-undecaprenol <=> N-Acetyl-beta-D-mannosaminyl-(1->4)-N-acetyl-alpha-D-glucosaminyl-diphospho-ditrans,octacis-undecaprenol + UDP (R06129, EC 2.4.1.187). Catalysed by N-acetylglucosaminyldiphosphoundecaprenol N-acetyl-beta-D-mannosaminyltransferase: THEMA_00555.
- Phosphatidylglycerol + Glc2-DAG => GroP-Glc2DAG. Phosphatidylglycerol + Glc2-DAG <=> 1,2-Diacyl-sn-glycerol + GroP-Glc2DAG (R12900, EC 2.7.8.20). Catalysed by lipoteichoic acid synthase: THEMA_05725.
- Phosphatidylglycerol + GroP-Glc2DAG => Polyglycerolphosphate lipoteichoic acid. n Phosphatidylglycerol + GroP-Glc2DAG <=> n 1,2-Diacyl-sn-glycerol + Polyglycerolphosphate lipoteichoic acid (R12901). Catalysed by lipoteichoic acid synthase: THEMA_05725.
- Phosphatidylglycerol + GroP-Gal-Glc-DAG => Polyglycerolphosphate lipoteichoic acid. n Phosphatidylglycerol + GroP-Gal-Glc-DAG <=> n 1,2-Diacyl-sn-glycerol + Polyglycerolphosphate lipoteichoic acid (R12813). Catalysed by lipoteichoic acid synthase: THEMA_05725.

The pathway described above: Teichoic acid biosynthesis - Thermotoga maritima MSB8
KEGG pathway tmi00552
Class: Metabolism > Glycan biosynthesis and metabolism
